Organism: Solanum tuberosum
Source: PotatoCyc table of 20230103 (computationally predicted pathway/genome database)

Reactions in order:
1. S-adenosyl-L-methionine + uroporphyrinogen-III => H+ + S-adenosyl-L-homocysteine + precorrin-1 (EC 2.1.1.107)
   enzyme: uroporphyrinogen-III C-methyltransferase, encoded by Soltu.DM.01G028040
2. S-adenosyl-L-methionine + precorrin-1 => S-adenosyl-L-homocysteine + precorrin-2 (EC 2.1.1.107)
   enzyme: uroporphyrinogen-III C-methyltransferase, encoded by Soltu.DM.01G028040
3. precorrin-2 + NAD+ => 2 H+ + sirohydrochlorin + NADH (EC 1.3.1.76)
   no enzyme is linked to this step in the database
4. sirohydrochlorin + Fe2+ => 2 H+ + siroheme (EC 4.99.1.4)
   enzyme: sirohydrochlorin ferrochelatase, encoded by Soltu.DM.02G033210

Genes (2): Soltu.DM.01G028040, Soltu.DM.02G033210

This is the pathway siroheme biosynthesis

Identifier: PWY-5194
Pathway class: Porphyrin Compound Biosynthesis
Linked pathways: uroporphyrinogen-III -> tetrapyrrole biosynthesis I (from glutamate)
Evidence in the reference record: experimental

Summary (from the reference record of this pathway):
General background: Siroheme is an iron-containing isobacteriochlorin, a modified tetrapyrrole similar in structure to both heme and chlorophyll that was discovered in 1973 [PMID 4583265]. Siroheme is covalently coupled to an iron-sulfur cluster ([FeS]) to form an electronically integrated metallo-cofactor for delivering electrons to substrate. Siroheme biosynthesis starts by the same route as other tetrapyrroles (see tetrapyrrole biosynthesis I (from glutamate)) and branches out on the intermediate uroporphyrinogen-III. Methylation of uroporphyrinogen-III directs it toward siroheme biosynthesis (this pathway), a heme-like prosthetic group that is found in only two but indispensable plant enzymes, sulfite and nitrite reductases [PMID 9006913]. On the other side decarboxylation of uroporphyrinogen-III results in chlorophyllide a biosynthesis I (aerobic, light-dependent) [PMID 14633982] and/or heme biosynthesis II (anaerobic) [PMID 17416636]. About the pathway: For siroheme synthesis, methylation occurs at positions 2 and 7, forming dihydrosirohydrochlorin (also known as precorrin-2) [PMID 8953249] [PMID 9006913]. The enzyme that catalyzes this reaction(s), uroporphyrin III methyltransferase, requires S-adenosyl-L-methionine as a methyl donor, and has been located in the chloroplast which coincides with the localization of other tetrapyrrole biosynthetic enzymes as well as sulfite and nitrite reductase, for which siroheme constitutes a prosthetic group. For instance, through nitrate metabolism many diverse responses at the mRNA level in Arabidopsis thaliana have been demonstrated to occur that involve various enzymes of essential metabolic and signaling pathways [PMID 10948265]. In contrast to the trifunctional counterpart enzyme in bacteria the corresponding steps in plants are catalyzed by single enzymes [PMID 9006913]. The second step of the three step pathway to siroheme, the oxidation of precorrin-2 to sirohydrochlorin is catalyzed by precorrin-2 dehydrogenase, an enzyme that has not yet been characterized in plants. The final step, the chalation of ferrous iron to sirohydrochlorin forming siroheme is catalyzed by sirohydrochlorin ferrochelatase possessing an integral Fe-S center which has been discussed as indication to the close association with the metabolism of sulfur and iron [PMID 15545265].
